Organism: Triticum dicoccoides
Source: MapMan bin assignment (PLAZA 5.0)

Genes assigned to this bin (3):
- LOC119362671 (protein transport protein SEC31 homolog B-like)
- TRIDC4BG047910
- LOC119353500 (protein transport protein SEC31 homolog B-like)

MapMan bin: Vesicle trafficking > ER export trafficking > Coat protein II (COPII) coatomer machinery > coat protein complex > scaffolding component Sec31
Identifier: 22.1.1.1.2
Parent bin: Vesicle trafficking > ER export trafficking > Coat protein II (COPII) coatomer machinery > coat protein complex
